# RNA biosynthesis > transcriptional regulation > C2C2 transcription factor superfamily > GATA trancription factor families > transcription factor (D-GATA)

Organism: Zea mays
Source: MapMan bin assignment (MapMan store resource 537)

Genes assigned to this bin (2):
- LOC100282731 (uncharacterized LOC100282731)
- LOC103641907 (GATA transcription factor 26)

Identifier: 15.5.1.3.3
Parent bin: RNA biosynthesis > transcriptional regulation > C2C2 transcription factor superfamily > GATA trancription factor families
